Citrate cycle (TCA cycle) - Podospora pseudoanserina
KEGG pathway ppsa00020
Organism: Podospora pseudoanserina (Eukaryotes > Fungi > Ascomycetes > Sordariomycetes)
Projected from a reference pathway through KEGG orthologs, so not all of it need apply to this organism.
Class: Metabolism > Carbohydrate metabolism

The citrate cycle (TCA cycle, Krebs cycle) is an important aerobic pathway for the final steps of the oxidation of carbohydrates and fatty acids. The cycle starts with acetyl-CoA, the activated form of acetate, derived from glycolysis and pyruvate oxidation for carbohydrates and from beta oxidation of fatty acids. The two-carbon acetyl group in acetyl-CoA is transferred to the four-carbon compound of oxaloacetate to form the six-carbon compound of citrate. In a series of reactions two carbons in citrate are oxidized to CO2 and the reaction pathway supplies NADH for use in the oxidative phosphorylation and other metabolic processes. The pathway also supplies important precursor metabolites including 2-oxoglutarate. At the end of the cycle the remaining four-carbon part is transformed back to oxaloacetate. According to the genome sequence data, many organisms seem to lack genes for the full cycle, but contain genes for specific segments.

Citrate cycle (TCA cycle, Krebs cycle) (module M00009, complete in this genome):
(1) Acetyl-CoA + Oxaloacetate <=> Citrate. Citrate + CoA <=> Acetyl-CoA + H2O + Oxaloacetate (R00351, EC 2.3.3.1, 2.3.3.5). Catalysed by citrate synthase: CIT3 (QC764_610000), CIT1 (QC764_306780), QC764_404230.
(2) Citrate <=> Isocitrate. Citrate <=> cis-Aconitate + H2O (R01325, EC 4.2.1.3). Catalysed by aconitate hydratase: ACO1 (QC764_505970). Then: Isocitrate <=> cis-Aconitate + H2O (R01900, EC 4.2.1.3). Catalysed by aconitate hydratase: ACO1. Alternatively: Citrate <=> Isocitrate (R01324, EC 4.2.1.3). Catalysed by aconitate hydratase: ACO1.
(3) Isocitrate => 2-Oxoglutarate. Isocitrate + NADP+ <=> Oxalosuccinate + NADPH + H+ (R01899, EC 1.1.1.42). Catalysed by isocitrate dehydrogenase: IDP2 (QC764_403040). Then: Oxalosuccinate <=> 2-Oxoglutarate + CO2 (R00268, EC 1.1.1.42). Catalysed by isocitrate dehydrogenase: IDP2. Alternatively: Isocitrate + NADP+ <=> 2-Oxoglutarate + CO2 + NADPH + H+ (R00267, EC 1.1.1.42). Catalysed by isocitrate dehydrogenase: IDP2. Alternatively: Isocitrate + NAD+ <=> 2-Oxoglutarate + CO2 + NADH + H+ (R00709, EC 1.1.1.41). Catalysed by isocitrate dehydrogenase (NAD+): IDH1 (QC764_105850), IDH2 (QC764_602730).
(4) 2-Oxoglutarate + Enzyme N6-(lipoyl)lysine => [Dihydrolipoyllysine-residue succinyltransferase] S-succinyldihydrolipoyllysine. 2-Oxoglutarate + Thiamin diphosphate <=> 3-Carboxy-1-hydroxypropyl-ThPP + CO2 (R00621, EC 1.2.4.2). Catalysed by 2-oxoglutarate dehydrogenase E1 component: KGD1 (QC764_605560). Then: 3-Carboxy-1-hydroxypropyl-ThPP + Enzyme N6-(lipoyl)lysine <=> [Dihydrolipoyllysine-residue succinyltransferase] S-succinyldihydrolipoyllysine + Thiamin diphosphate (R03316, EC 1.2.4.2). Catalysed by 2-oxoglutarate dehydrogenase E1 component: KGD1. Alternatively: 2-Oxoglutarate + Enzyme N6-(lipoyl)lysine <=> [Dihydrolipoyllysine-residue succinyltransferase] S-succinyldihydrolipoyllysine + CO2 (R01700, EC 1.2.4.2). Catalysed by 2-oxoglutarate dehydrogenase E1 component: KGD1.
(5) [Dihydrolipoyllysine-residue succinyltransferase] S-succinyldihydrolipoyllysine <=> Succinyl-CoA + Enzyme N6-(dihydrolipoyl)lysine. Succinyl-CoA + Enzyme N6-(dihydrolipoyl)lysine <=> CoA + [Dihydrolipoyllysine-residue succinyltransferase] S-succinyldihydrolipoyllysine (R02570, EC 2.3.1.61). Catalysed by 2-oxoglutarate dehydrogenase E2 component (dihydrolipoamide succinyltransferase): KGD2 (QC764_505370).
(6) Enzyme N6-(dihydrolipoyl)lysine <=> Enzyme N6-(lipoyl)lysine. Enzyme N6-(dihydrolipoyl)lysine + NAD+ <=> Enzyme N6-(lipoyl)lysine + NADH + H+ (R07618, EC 1.8.1.4). Catalysed by dihydrolipoyl dehydrogenase: LPD1 (QC764_505810).
(7) Succinyl-CoA <=> Succinate. GTP + Succinate + CoA <=> GDP + Orthophosphate + Succinyl-CoA (R00432, EC 6.2.1.4). Catalysed by succinyl-CoA synthetase alpha subunit: QC764_112650, LSC1 (QC764_204710); succinyl-CoA synthetase beta subunit: LSC2 (QC764_307700). Alternatively: ITP + Succinate + CoA <=> IDP + Orthophosphate + Succinyl-CoA (R00727, EC 6.2.1.4). Catalysed by succinyl-CoA synthetase alpha subunit: QC764_112650, LSC1; succinyl-CoA synthetase beta subunit: LSC2.
(8) Succinate <=> Fumarate. Quinone + Succinate <=> Hydroquinone + Fumarate (R02164, EC 1.3.5.1). Catalysed by succinate dehydrogenase (ubiquinone) flavoprotein subunit: SDH1 (QC764_109290); succinate dehydrogenase (ubiquinone) iron-sulfur subunit: SDH2 (QC764_108920); succinate dehydrogenase (ubiquinone) cytochrome b560 subunit: SDH3 (QC764_207010); succinate dehydrogenase (ubiquinone) membrane anchor subunit: SDH4 (QC764_103300).
(9) Fumarate <=> (S)-Malate. (S)-Malate <=> Fumarate + H2O (R01082, EC 4.2.1.2). Catalysed by fumarate hydratase, class II: FUM1 (QC764_119320).
(10) (S)-Malate <=> Oxaloacetate. (S)-Malate + NAD+ <=> Oxaloacetate + NADH + H+ (R00342, EC 1.1.1.37). Catalysed by malate dehydrogenase: QC764_710620, MDH1 (QC764_302600).

Pyruvate oxidation, pyruvate => acetyl-CoA (module M00307, complete in this genome):
(1) Pyruvate + Thiamin diphosphate => 2-(alpha-Hydroxyethyl)thiamine diphosphate. Pyruvate + Thiamin diphosphate <=> 2-(alpha-Hydroxyethyl)thiamine diphosphate + CO2 (R00014, EC 1.2.4.1). Catalysed by pyruvate dehydrogenase E1 component subunit alpha: PDA1 (QC764_710050); pyruvate dehydrogenase E1 component subunit beta: PDB1 (QC764_115800).
(2) 2-(alpha-Hydroxyethyl)thiamine diphosphate + Enzyme N6-(lipoyl)lysine <=> [Dihydrolipoyllysine-residue acetyltransferase] S-acetyldihydrolipoyllysine + Thiamin diphosphate (R03270, EC 1.2.4.1). Catalysed by pyruvate dehydrogenase E1 component subunit alpha: PDA1; pyruvate dehydrogenase E1 component subunit beta: PDB1.
(3) [Dihydrolipoyllysine-residue acetyltransferase] S-acetyldihydrolipoyllysine <=> Acetyl-CoA + Enzyme N6-(dihydrolipoyl)lysine. Acetyl-CoA + Enzyme N6-(dihydrolipoyl)lysine <=> CoA + [Dihydrolipoyllysine-residue acetyltransferase] S-acetyldihydrolipoyllysine (R02569, EC 2.3.1.12). Catalysed by pyruvate dehydrogenase E2 component (dihydrolipoyllysine-residue acetyltransferase): LAT1 (QC764_302310).
* Alternative to steps 1-3: Pyruvate => Acetyl-CoA. Pyruvate + CoA + NAD+ <=> Acetyl-CoA + CO2 + NADH + H+ (R00209, EC 1.2.1.104). Catalysed by pyruvate dehydrogenase E1 component subunit alpha: PDA1; pyruvate dehydrogenase E1 component subunit beta: PDB1; dihydrolipoyl dehydrogenase: LPD1; pyruvate dehydrogenase E2 component (dihydrolipoyllysine-residue acetyltransferase): LAT1.
(4) Enzyme N6-(dihydrolipoyl)lysine <=> Enzyme N6-(lipoyl)lysine. Reaction R07618 (LPD1), as in step 6 of module M00009.

Further reactions:
* Acetyl-CoA + Oxaloacetate <=> Citrate. ATP + Citrate + CoA <=> ADP + Orthophosphate + Acetyl-CoA + Oxaloacetate (R00352, EC 2.3.3.8). Catalysed by ATP citrate (pro-S)-lyase: acl1 (QC764_309290), acl2 (QC764_309300).
* Oxaloacetate => Phosphoenolpyruvate. ATP + Oxaloacetate <=> ADP + Phosphoenolpyruvate + CO2 (R00341, EC 4.1.1.49). Catalysed by phosphoenolpyruvate carboxykinase (ATP): PCK1 (QC764_403160).
* Pyruvate => Oxaloacetate. ATP + Pyruvate + HCO3- <=> ADP + Orthophosphate + Oxaloacetate (R00344, EC 6.4.1.1). Catalysed by pyruvate carboxylase: PYC1 (QC764_108330).

Modules complete in this genome:
* Citrate cycle, first carbon oxidation, oxaloacetate => 2-oxoglutarate (M00010)
* Citrate cycle, second carbon oxidation, 2-oxoglutarate => oxaloacetate (M00011)
* Gluconeogenesis, oxaloacetate => fructose-6P (M00003)
* Citrate cycle (TCA cycle, Krebs cycle) (M00009)
* Pyruvate oxidation, pyruvate => acetyl-CoA (M00307)
